Organism: Ceraceosorus bombacis. Proteins placed by automatic annotation (unreviewed entries).

Member: glutamate synthase (NADH) (EC 1.4.1.14). Genes: A0A0P1BGM5
  2 L-glutamate + NAD(+) = L-glutamine + 2-oxoglutarate + NADH + H(+) [RHEA:13753]

Pathway: nitrogen metabolism (energy metabolism) in Ceraceosorus bombacis.
